Phytohormone action > salicylic acid > perception and signal transduction
Solanum lycopersicum, MapMan bin assignment (PLAZA 5.0)

Identifier: 11.8.2
Parent bin: Phytohormone action > salicylic acid
Child terms with annotated genes: Phytohormone action > salicylic acid > perception and signal transduction > receptor protein (NPR3/4) (2); Phytohormone action > salicylic acid > perception and signal transduction > receptor protein (NPR1) (1)

Phytohormone action > salicylic acid > perception and signal transduction > receptor protein (NPR3/4) (2):
NML2 NML1

Phytohormone action > salicylic acid > perception and signal transduction > receptor protein (NPR1) (1):
NPR1
